Carbohydrate metabolism > nucleotide sugar biosynthesis > GDP-D-mannose biosynthesis
Oryza sativa Kitaake, MapMan bin assignment (PLAZA 5.0)

Identifier: 3.13.1
Parent bin: Carbohydrate metabolism > nucleotide sugar biosynthesis
Child terms with annotated genes: Carbohydrate metabolism > nucleotide sugar biosynthesis > GDP-D-mannose biosynthesis > GDP-D-mannose pyrophosphorylase (VTC1) (3); Carbohydrate metabolism > nucleotide sugar biosynthesis > GDP-D-mannose biosynthesis > GDP-D-mannose pyrophosphorylase activator (KONJAC) (1); Carbohydrate metabolism > nucleotide sugar biosynthesis > GDP-D-mannose biosynthesis > GDP-D-mannose pyrophosphohydrolase (NUDT9) (1)

Carbohydrate metabolism > nucleotide sugar biosynthesis > GDP-D-mannose biosynthesis > GDP-D-mannose pyrophosphorylase (VTC1) (3):
OsKitaake01g398700, OsKitaake03g124100, OsKitaake08g078600

Carbohydrate metabolism > nucleotide sugar biosynthesis > GDP-D-mannose biosynthesis > GDP-D-mannose pyrophosphorylase activator (KONJAC) (1):
- OsKitaake03g083200

Carbohydrate metabolism > nucleotide sugar biosynthesis > GDP-D-mannose biosynthesis > GDP-D-mannose pyrophosphohydrolase (NUDT9) (1):
OsKitaake05g013700
